A KEGG organism pathway
Organism: Haemophilus ducreyi (Prokaryotes > Bacteria > other Gammaproteobacteria > Haemophilus)
Derived from the reference map by orthology, which does not show that the pathway is active here.

[Reactions]
- L-Aspartate => 4-Phospho-L-aspartate. ATP + L-Aspartate <=> ADP + 4-Phospho-L-aspartate (R00480, EC 2.7.2.4). Catalysed by aspartate kinase: lysC (HD_1375).
- Pyruvate + L-Aspartate 4-semialdehyde => (2S,4S)-4-Hydroxy-2,3,4,5-tetrahydrodipicolinate. L-Aspartate 4-semialdehyde + Pyruvate <=> (2S,4S)-4-Hydroxy-2,3,4,5-tetrahydrodipicolinate + H2O (R10147, EC 4.3.3.7). Catalysed by 4-hydroxy-tetrahydrodipicolinate synthase: dapA (HD_1107).
- (2S,4S)-4-Hydroxy-2,3,4,5-tetrahydrodipicolinate => 2,3,4,5-Tetrahydrodipicolinate. 2,3,4,5-Tetrahydrodipicolinate + NAD+ + H2O <=> (2S,4S)-4-Hydroxy-2,3,4,5-tetrahydrodipicolinate + NADH + H+ (R04198, EC 1.17.1.8). Catalysed by 4-hydroxy-tetrahydrodipicolinate reductase: dapB (HD_1398).
- (2S,4S)-4-Hydroxy-2,3,4,5-tetrahydrodipicolinate => 2,3,4,5-Tetrahydrodipicolinate. 2,3,4,5-Tetrahydrodipicolinate + NADP+ + H2O <=> (2S,4S)-4-Hydroxy-2,3,4,5-tetrahydrodipicolinate + NADPH + H+ (R04199, EC 1.17.1.8). Catalysed by 4-hydroxy-tetrahydrodipicolinate reductase: dapB.

[Other genes on the map]
- asd (HD_0847): aspartate semialdehyde dehydrogenase [K00133; EC 1.2.1.11]

This pathway is Monobactam biosynthesis - Haemophilus ducreyi.
KEGG pathway hdu00261
Class: Metabolism > Biosynthesis of other secondary metabolites
